Organism: Terribacillus halophilus. Proteins placed by automatic annotation (unreviewed entries).

Sub-pathway: heme O from protoheme
Step 1 of 1: heme o synthase (EC 2.5.1.141). Genes: ctaB (SAMN05421663_103323, A0A1G6NJD6), ctaB (SAMN05421663_108167, A0A1G6TGP4)
  heme b + (2E,6E)-farnesyl diphosphate + H2O = Fe(II)-heme o + diphosphate [RHEA:28070]

Pathway: heme O biosynthesis (porphyrin-containing compound metabolism) in Terribacillus halophilus.
